Uts2b
Organism: Mus musculus (translated from human by orthology)
Evidence: text mining, prediction, high-throughput screens or automatic expansion of pathway diagrams; not curated as such by hand
Identifier: Q765I1
Protein name: Urotensin-2B

Text-mined or predicted regulation:
1. Transcription factors without a cited paper, each regulates transcription of Uts2b: Fos, Foxa1, Gata2, Mitf, Sox2, Stat1 [PAZAR, DoRothEA confidence D]; Junb, Onecut1, Tcf7, Zfx [ReMap, DoRothEA confidence D]; Tfap2c [ENCODE-proximal]